Glycine biosynthesis in Candidatus Formimonas warabiya

Class: Amino-acid biosynthesis. Proteins placed by automatic annotation (unreviewed entries).

Sub-pathway: glycine from L-serine
Step 1 of 1: glycine hydroxymethyltransferase (EC 2.1.2.1). Genes: glyA (DCMF_25660, A0A3G1KZ67), glyA (DCMF_15455, A0A3G1L1H3)
  (6R)-5,10-methylene-5,6,7,8-tetrahydrofolate + glycine + H2O = (6S)-5,6,7,8-tetrahydrofolate + L-serine [RHEA:15481]
